Beta-alanine metabolism in Christensenella massiliensis Marseille P2438
Subsystem of AGORA2 Christensenella massiliensis Marseille P2438, a genome-scale metabolic model of Christensenella massiliensis Marseille P2438, version 2.01. It holds 3 reactions and 1 gene.

reaction | equation | compartment | EC | gene rule | PMID
ABUTD: Aminobutyraldehyde Dehydrogenase | 4-Aminobutanal + H2O + NAD+ -> 4-Aminobutanoate + 2 H+ + NADH | cytosol | 1.2.1.-, 1.2.1.19, 1.2.1.3 | BN6468_RS00070 | -
ABUTR: 4-Aminobutyraldehyde:nad[c]+ oxidoreductase | 4-Aminobutanal + H2O + NADP+ <-> 4-Aminobutanoate + 2 H+ + NADPH | cytosol | 1.2.1.3 | BN6468_RS00070 | -
BAMPPALDOX: Beta-Aminopropion Aldehyde:NAD+ Oxidoreductase | beta-Aminopropion aldehyde + H2O + NAD+ -> beta-alanine + 2 H+ + NADH | cytosol | - | BN6468_RS00070 | -